Lipoprotein biosynthesis (N-acyl transfer) in Paracoccus subflavus

Class: Protein modification. Proteins placed by automatic annotation (unreviewed entries).

Member: apolipoprotein N-acyltransferase (EC 2.3.1.269). Genes: lnt (EYE42_04330, A0A4Q9G3R2)
  N-terminal S-1,2-diacyl-sn-glyceryl-L-cysteinyl-[lipoprotein] + a glycerophospholipid = N-acyl-S-1,2-diacyl-sn-glyceryl-L-cysteinyl-[lipoprotein] + a 2-acyl-sn-glycero-3-phospholipid + H(+) [RHEA:48228]
